AMP biosynthesis via de novo pathway in Mucilaginibacter aquatilis

Class: Purine metabolism. Proteins placed by automatic annotation (unreviewed entries).

Sub-pathway: AMP from IMP
Step 1 of 2: adenylosuccinate synthase (EC 6.3.4.4). Genes: purA (GO816_01920, A0A6I4I402)
  IMP + L-aspartate + GTP = N(6)-(1,2-dicarboxyethyl)-AMP + GDP + phosphate + 2 H(+) [RHEA:15753]
Step 2 of 2: adenylosuccinate lyase (EC 4.3.2.2). Genes: purB (GO816_08465, A0A6I4I7X7)
  (2S)-2-[5-amino-1-(5-phospho-beta-D-ribosyl)imidazole-4-carboxamido]succinate = 5-amino-1-(5-phospho-beta-D-ribosyl)imidazole-4-carboxamide + fumarate [RHEA:23920]
  N(6)-(1,2-dicarboxyethyl)-AMP = fumarate + AMP [RHEA:16853]
